Menaquinone biosynthesis in Lactobacillus hamsteri DSM 5661 = JCM 6256

Class: Quinol/quinone metabolism. Proteins placed by automatic annotation (unreviewed entries).

Other members. Genes: FC39_GL001285 (A0A0R1Y8D8)
